L-alanine degradation via dehydrogenase pathway in Thermomonospora echinospora

Class: Amino-acid degradation. Proteins placed by automatic annotation (unreviewed entries).

Sub-pathway: NH(3) and pyruvate from L-alanine
Step 1 of 1: alanine dehydrogenase (EC 1.4.1.1). Genes: SAMN04489712_10711 (A0A1H6BEI8)
  L-alanine + NAD(+) + H2O = pyruvate + NH4(+) + NADH + H(+) [RHEA:18405]
